Nitrate reduction (denitrification) in Duganella flavida

Class: Nitrogen metabolism. Proteins placed by automatic annotation (unreviewed entries).

Sub-pathway: dinitrogen from nitrate
Step 2 of 4: nitrite reductase (NO-forming) (EC 1.7.2.1). Genes: GTP46_08140 (A0A6L8K531)
  nitric oxide + Fe(III)-[cytochrome c] + H2O = Fe(II)-[cytochrome c] + nitrite + 2 H(+) [RHEA:15233]
